Pathway: Ether lipid metabolism - Lytechinus variegatus (green sea urchin)
KEGG pathway lvg00565
Organism: Lytechinus variegatus (green sea urchin) (Eukaryotes > Animals > other Deuterostomes > Echinoderms)
The steps and any description are KEGG's general ones. This genome's genes are matched to them by orthology.
Class: Metabolism > Lipid metabolism

## Sulfoglycolipids biosynthesis, ceramide/1-alkyl-2-acylglycerol => sulfatide/seminolipid (module M00067, complete in this genome)
1) N-Acylsphingosine => Galactosylceramide. UDP-alpha-D-galactose + N-Acylsphingosine <=> UDP + Galactosylceramide (R01500, EC 2.4.1.47). Catalysed by ceramide galactosyltransferase: 121428333.
2) Galactosylceramide => Sulfatide. 3'-Phosphoadenylyl sulfate + Galactosylceramide <=> Adenosine 3',5'-bisphosphate + Sulfatide (R04017, EC 2.8.2.11). Catalysed by galactosylceramide sulfotransferase: 121405681, 121405813, 121405831, 121405941, 121406161, 121409158, 121409277, 121412040, 121412881, 121413532, 121413592, 121416578, 121416584, 121416587, 121416834, 121416835, 121416836, 121417007, 121417353, 121417689, 121417707, 121419524, 121419724, 121420428, 121420456, 121420486, 121420869, 121427774, 121429662, 121430080, 121430187, 121430193, 121430196, 121430343, 121430383, 121431073.
3) New starting compound: 1-Alkyl-2-acylglycerol => Galactosyl-1-alkyl-2-acylglycerol. 1-Alkyl-2-acylglycerol + UDP-alpha-D-galactose <=> Galactosyl-1-alkyl-2-acylglycerol + UDP (R10804, EC 2.4.1.47). Catalysed by ceramide galactosyltransferase: 121428333.
4) Galactosyl-1-alkyl-2-acylglycerol => Seminolipid. 3'-Phosphoadenylyl sulfate + Galactosyl-1-alkyl-2-acylglycerol <=> Adenosine 3',5'-bisphosphate + Seminolipid (R10805, EC 2.8.2.11). Catalysed by galactosylceramide sulfotransferase: 121405681, 121405813, 121405831, 121405941, 121406161, 121409158, 121409277, 121412040, 121412881, 121413532, 121413592, 121416578, 121416584, 121416587, 121416834, 121416835, 121416836, 121417007, 121417353, 121417689, 121417707, 121419524, 121419724, 121420428, 121420456, 121420486, 121420869, 121427774, 121429662, 121430080, 121430187, 121430193, 121430196, 121430343, 121430383, 121431073.

## Further reactions
  1-(1-Alkenyl)-sn-glycero-3-phosphocholine => sn-Glycero-3-phosphocholine. 1-(1-Alkenyl)-sn-glycero-3-phosphocholine + H2O <=> Aldehyde + sn-Glycero-3-phosphocholine (R02745, EC 3.3.2.2). Catalysed by alkenylglycerophosphocholine hydrolase: 121421742, 121421746.
  sn-Glycero-3-phosphoethanolamine => 1-(1-Alkenyl)-sn-glycero-3-phosphoethanolamine. 1-(1-Alkenyl)-sn-glycero-3-phosphoethanolamine + H2O <=> Aldehyde + sn-Glycero-3-phosphoethanolamine (R03415, EC 3.3.2.2). Catalysed by alkenylglycerophosphocholine hydrolase: 121421742, 121421746.
  O-1-Alk-1-enyl-2-acyl-sn-glycero-3-phosphoethanolamine => 1-(1-Alkenyl)-sn-glycero-3-phosphoethanolamine. O-1-Alk-1-enyl-2-acyl-sn-glycero-3-phosphoethanolamine + H2O <=> 1-(1-Alkenyl)-sn-glycero-3-phosphoethanolamine + Carboxylate (R07379, EC 3.1.1.4). Catalysed by secretory phospholipase A2: 121408784, 121409370, 121423560, 121423631, 121423885, 121423895, 121423966, 121423972, 121423985, 121424015, 121424364, 121424395, 121424433, 121424535; phospholipase B1, membrane-associated: 121417996; calcium-independent phospholipase A2: 121422366.
  1-(1-Alkenyl)-sn-glycero-3-phosphoethanolamine => 1-(1-Alkenyl)-sn-glycero-3-phosphate. 1-(1-Alkenyl)-sn-glycero-3-phosphoethanolamine + H2O <=> 1-(1-Alkenyl)-sn-glycero-3-phosphate + Ethanolamine (R07388, EC 3.1.4.39). Catalysed by lysophospholipase D: 121406981, gdpd1 (121409001).
  O-1-Alk-1-enyl-2-acyl-sn-glycero-3-phosphoethanolamine <=> 1-Alkenyl-2-acylglycerol. O-1-Alk-1-enyl-2-acyl-sn-glycero-3-phosphoethanolamine + CMP <=> 1-Alkenyl-2-acylglycerol + CDP-ethanolamine (R07384, EC 2.7.8.1). Catalysed by ethanolaminephosphotransferase: 121430858, 121432166; choline/ethanolamine phosphotransferase: 121421621.
  O-1-Alk-1-enyl-2-acyl-sn-glycero-3-phosphoethanolamine => 2-Acyl-1-(1-alkenyl)-sn-glycero-3-phosphate. O-1-Alk-1-enyl-2-acyl-sn-glycero-3-phosphoethanolamine + H2O <=> 2-Acyl-1-(1-alkenyl)-sn-glycero-3-phosphate + Ethanolamine (R07385, EC 3.1.4.4). Catalysed by phospholipase D1/2: 121405830; phospholipase D3/4: pld3 (121407955).
  1-Alkyl-2-acetyl-sn-glycerol => 2-Acetyl-1-alkyl-sn-glycero-3-phosphocholine. CDP-choline + 1-Alkyl-2-acetyl-sn-glycerol <=> CMP + 2-Acetyl-1-alkyl-sn-glycero-3-phosphocholine (R04321, EC 2.7.8.2). Catalysed by choline/ethanolamine phosphotransferase: 121421621.
  2-Acetyl-1-alkyl-sn-glycero-3-phosphocholine => 1-Organyl-2-lyso-sn-glycero-3-phosphocholine. 2-Acetyl-1-alkyl-sn-glycero-3-phosphocholine + H2O <=> 1-Organyl-2-lyso-sn-glycero-3-phosphocholine + Acetate (R04452, EC 3.1.1.47). Catalysed by platelet-activating factor acetylhydrolase: 121420081, 121420085; platelet-activating factor acetylhydrolase IB subunit alpha: 121408796; platelet-activating factor acetylhydrolase IB subunit beta/gamma: 121420111.
  1-Organyl-2-lyso-sn-glycero-3-phosphocholine => 2-Acetyl-1-alkyl-sn-glycero-3-phosphocholine. Acetyl-CoA + 1-Organyl-2-lyso-sn-glycero-3-phosphocholine <=> CoA + 2-Acetyl-1-alkyl-sn-glycero-3-phosphocholine (R03437, EC 2.3.1.67). Catalysed by lysophosphatidylcholine acyltransferase / lyso-PAF acetyltransferase: 121407312, 121407373.
  1-Organyl-2-lyso-sn-glycero-3-phosphocholine => 1-Radyl-2-acyl-sn-glycero-3-phosphocholine. Acyl-CoA + 1-Organyl-2-lyso-sn-glycero-3-phosphocholine <=> CoA + 1-Radyl-2-acyl-sn-glycero-3-phosphocholine (R03438, EC 2.3.1.23). Catalysed by lysophosphatidylcholine acyltransferase / lyso-PAF acetyltransferase: 121407312, 121407373.
  1-Radyl-2-acyl-sn-glycero-3-phosphocholine => 1-Organyl-2-lyso-sn-glycero-3-phosphocholine. 1-Radyl-2-acyl-sn-glycero-3-phosphocholine + H2O <=> 1-Organyl-2-lyso-sn-glycero-3-phosphocholine + Carboxylate (R07387, EC 3.1.1.4). Catalysed by secretory phospholipase A2: 121408784, 121409370, 121423560, 121423631, 121423885, 121423895, 121423966, 121423972, 121423985, 121424015, 121424364, 121424395, 121424433, 121424535; phospholipase B1, membrane-associated: 121417996; calcium-independent phospholipase A2: 121422366.
  2-Acyl-1-alkyl-sn-glycero-3-phosphate => 1-Alkyl-2-acylglycerol. 2-Acyl-1-alkyl-sn-glycero-3-phosphate + H2O <=> 1-Alkyl-2-acylglycerol + Orthophosphate (R04162, EC 3.1.3.4). Catalysed by phospholipid phosphatase: 121406950, 121408182.
  1-Alkyl-2-acylglycerol => 1-Alkyl-2-acylglycerophosphoethanolamine. CDP-ethanolamine + 1-Alkyl-2-acylglycerol <=> CMP + 1-Alkyl-2-acylglycerophosphoethanolamine (R06364, EC 2.7.8.1). Catalysed by ethanolaminephosphotransferase: 121430858, 121432166; choline/ethanolamine phosphotransferase: 121421621.
  1-Alkyl-2-acylglycerophosphoethanolamine => O-1-Alk-1-enyl-2-acyl-sn-glycero-3-phosphoethanolamine. 1-Alkyl-2-acylglycerophosphoethanolamine + 2 Ferrocytochrome b5 + Oxygen + 2 H+ <=> O-1-Alk-1-enyl-2-acyl-sn-glycero-3-phosphoethanolamine + 2 Ferricytochrome b5 + 2 H2O (R04571, EC 1.14.19.77). Catalysed by plasmanylethanolamine desaturase: 121407713, 121407918.
  1-Alkyl-2-acylglycerol => 1-Radyl-2-acyl-sn-glycero-3-phosphocholine. 1-Alkyl-2-acylglycerol + CDP-choline <=> 1-Radyl-2-acyl-sn-glycero-3-phosphocholine + CMP (R07389, EC 2.7.8.2). Catalysed by choline/ethanolamine phosphotransferase: 121421621.
  Acylglycerone phosphate => O-Alkylglycerone phosphate. Acylglycerone phosphate + Long-chain alcohol <=> O-Alkylglycerone phosphate + Long-chain acid anion (R04311, EC 2.5.1.26). Catalysed by alkyldihydroxyacetonephosphate synthase: agps (121410325).

## Modules complete in this genome
  Sulfoglycolipids biosynthesis, ceramide/1-alkyl-2-acylglycerol => sulfatide/seminolipid (M00067)
